Organism: Vulgatibacter incomptus. Proteins placed by automatic annotation (unreviewed entries).

Sub-pathway: UDP-N-acetyl-alpha-D-glucosamine from N-acetyl-alpha-D-glucosamine 1-phosphate
Step 1 of 1: UDP-N-acetylglucosamine diphosphorylase (EC 2.7.7.23); glucosamine-1-phosphate N-acetyltransferase (EC 2.3.1.157). Genes: glmU (AKJ08_2529, A0A0K1PF55)
  N-acetyl-alpha-D-glucosamine 1-phosphate + UTP + H(+) = UDP-N-acetyl-alpha-D-glucosamine + diphosphate [RHEA:13509]
  alpha-D-glucosamine 1-phosphate + acetyl-CoA = N-acetyl-alpha-D-glucosamine 1-phosphate + CoA + H(+) [RHEA:13725]

Pathway: UDP-N-acetyl-alpha-D-glucosamine biosynthesis (nucleotide-sugar biosynthesis) in Vulgatibacter incomptus.
